2259134.3 (emmamglass/PATHGENN): Aminobenzoate degradation
Organism: Sutterella megalosphaeroides
4 reactions and 4 genes.
The model file names no subsystems; reactions are grouped by the subsystem or pathway that their identifiers have in BiGG, VMH, KEGG or MetaCyc, so a group may be only a fragment of its pathway.
Identifiers like rmuc:FOB66_02080 are KEGG genes, often of other species, which seem to stand in for this genome's matching genes.

1. vanillate:oxygen oxidoreductase (demethylating), EC 1.14.13.82
   NADH + O2 + Vanillate + H+ => NAD + Formaldehyde + Protocatechuate + H2O  (cytosol)
   Genes: rmuc:FOB66_02080

2. Acylamide aminohydrolase, EC 3.5.1.4
   Benzamide + H2O => NH3 + Benzoate  (cytosol)
   Genes: lagg:B0E33_10030

3. Nitrile aminohydrolase, EC 3.5.5.1
   Cyanobenzene + 2 H2O <=> NH3 + Benzoate  (cytosol)
   Genes: dar:Daro_3329

4. Benzoyl phosphate phosphohydrolase, EC 3.6.1.7
   Benzoyl phosphate + H2O => Phosphate + H+ + Benzoate  (cytosol)
   Genes: pecq:AD017_30410

Genes: rmuc:FOB66_02080, lagg:B0E33_10030, dar:Daro_3329, pecq:AD017_30410